Organism: Rhodococcus tukisamuensis. Proteins placed by automatic annotation (unreviewed entries).

Sub-pathway: (S)-malate from isocitrate
Step 2 of 2: malate synthase (EC 2.3.3.9). Genes: glcB (SAMN05444580_104342, A0A1G6UZ26)
  glyoxylate + acetyl-CoA + H2O = (S)-malate + CoA + H(+) [RHEA:18181]

Pathway: glyoxylate cycle (carbohydrate metabolism) in Rhodococcus tukisamuensis.
